FMN biosynthesis in Bacterioplanes sanyensis

Class: Cofactor biosynthesis. Proteins placed by automatic annotation (unreviewed entries).

Sub-pathway: FMN from riboflavin (ATP route)
Step 1 of 1: riboflavin kinase (EC 2.7.1.26); FAD synthase (EC 2.7.7.2). Genes: ribF (CHH28_09565, A0A222FL17)
  riboflavin + ATP = FMN + ADP + H(+) [RHEA:14357]
  FMN + ATP + H(+) = FAD + diphosphate [RHEA:17237]
